superpathway of pyrimidine ribonucleosides salvage

Organism: Vitis vinifera
Source: GrapeCyc enzyme list, placed on PMN pathways by enzyme name (computationally predicted pathway/genome database)

Steps:
[pyrimidine ribonucleosides salvage II]
1. H+ + H2O + cytidine => uridine + ammonium (EC 3.5.4.5; CYTIDEAM2-RXN)
   enzyme: cytidine deaminase, encoded by Vitvi11g01376
2. uridine + H2O => D-ribofuranose + uracil (EC 3.2.2.3; URIDINE-NUCLEOSIDASE-RXN)
   enzyme: uridine nucleosidase, encoded by Vitvi08g01490
[pyrimidine nucleobases salvage I]
3. 5-phospho-α-D-ribose 1-diphosphate + uracil => diphosphate + UMP (EC 2.4.2.9; URACIL-PRIBOSYLTRANS-RXN)
   enzyme: uracil phosphoribosyltransferase, encoded by Vitvi14g01667, Vitvi17g00127, Vitvi17g00130, Vitvi08g01265, Vitvi14g02984, Vitvi19g00905
[pyrimidine ribonucleosides salvage I]
4. uridine + ATP => H+ + UMP + ADP (EC 2.7.1.48; URIDINEKIN-RXN)
   enzyme: uridine kinase, encoded by Vitvi14g01667, Vitvi01g01357, Vitvi17g00127, Vitvi17g00130, Vitvi14g02984, Vitvi19g00905, Vitvi17g00426, Vitvi01g00421, Vitvi07g00041
   follows step 1
5. cytidine + ATP => CMP + ADP + H+ (EC 2.7.1.48, 2.7.1.213; CYTIKIN-RXN)
   no enzyme is linked to this step in the database
[UTP and CTP de novo biosynthesis]
6. ATP + UMP => ADP + UDP (EC 2.7.4.22, 2.7.4.14; RXN-12002)
   enzyme: UMP kinase, encoded by Vitvi15g00890, Vitvi08g01538, Vitvi13g00728, Vitvi16g00746, Vitvi15g00373, Vitvi04g01645
7. ATP + UDP => ADP + UTP (EC 2.7.4.6; UDPKIN-RXN)
   no enzyme is linked to this step in the database
8. ATP + UTP + L-glutamine + H2O => 2 H+ + ADP + phosphate + CTP + L-glutamate (EC 6.3.4.2; CTPSYN-RXN)
   enzyme: CTP synthetase, encoded by Vitvi01g01236, Vitvi13g00574, Vitvi19g01776, Vitvi07g00387
[CMP phosphorylation]
9. ATP + CMP <=> ADP + CDP (EC 2.7.4.14, 2.7.4.25; RXN-11832)
   enzyme: CMP kinase, encoded by Vitvi15g00890, Vitvi16g00746, Vitvi15g00373
10. ATP + CDP => ADP + CTP (EC 2.7.4.6; CDPKIN-RXN)
   no enzyme is linked to this step in the database

Genes (22): Vitvi11g01376, Vitvi08g01490, Vitvi14g01667, Vitvi17g00127, Vitvi17g00130, Vitvi08g01265, Vitvi14g02984, Vitvi19g00905, Vitvi01g01357, Vitvi17g00426, Vitvi01g00421, Vitvi07g00041, Vitvi15g00890, Vitvi08g01538, Vitvi13g00728, Vitvi16g00746, Vitvi15g00373, Vitvi04g01645, Vitvi01g01236, Vitvi13g00574, Vitvi19g01776, Vitvi07g00387

Identifier: PWY-7196
Pathway class: Pyrimidine Nucleotide Salvage
Sub-pathways: CMP phosphorylation; UTP and CTP de novo biosynthesis; pyrimidine nucleobases salvage I; pyrimidine ribonucleosides salvage I; pyrimidine ribonucleosides salvage II
Linked pathways: cytidine -> transport
Evidence in the reference record: computational

Summary (from the reference record of this pathway):
General Background The essential ribonucleoside triphosphates (UTP and CTP) can be synthesized either de novo (see superpathway of pyrimidine ribonucleotides de novo biosynthesis) or by utilizing free pyrimidine bases (uracil and cytosine) or their nucleosides (uridine and cytidine) by importing them from the environment. Both free bases and nucleosides can be imported into the cell by specialized transporters [PMID 8982282, 22616996, 22857534]. On the other hand, nucleotides (which are phosphorylated) can not be imported due to their negative charge, and thus can not be salvaged from the environment. Salvage is very important for many types of organisms and cells. Studies with the plant Arabidopsis thaliana showed that uracil salvage is necessary for early development [PMID 19563437] and that uridine salvage plays a crucial role in photoassimilate allocation and partioning [PMID 21828290]. The inability to salvage uracil caused a light-dependent dramatic pale-green to albino phenotype, dwarfism and the inability to produce viable progeny in loss-of-function mutants [PMID 19563437]. In mammals it is generally accepted that only the liver and kidney maintain de novo pyrimidine and purine synthesis, and supply other tissues and organs, including the brain, with pyrimidine nucleosides (mainly uridine) and purine nucleosides and bases for nucleotide synthesis [PMID 11782482, 15772079, 16769123]. Any of the pyrimidine bases and pyrimidine nucleosides can in theory serve as a total source of pyrimidine for ribonucleoside triphosphates biosynthesis (and subsequently for deoxyribonucleoside triphosphates synthesis). It is well documented that yeast prefer to salvage nucleobases, while animals prefer the salvage of nucleosides. About This Pathway This superpathway combines multiple routes in which some organisms (including bacteria, yeast and plants) can salvage the pyrimidine ribonucleosides cytidine and uridine and convert them to the ribonucleotide UMP, which can serve as a precursor for the synthesis of all other pyrimidine nucleotides. Since most of the salvage enzymes have higher activity with uridine, most of the available cytidine is coverted to uridine by cytidine deaminase, EC 3.5.4.5, cytidine deaminase. Uridine is then converted to UMP in one of two routes. In the first route, this transformation is achieved in a single step by the enzyme uridine kinase (EC 2.7.1.48). In most organisms this enzyme is also active with cytidine, and thus can form CMP as well (although this has not been shown yet for the plant enzymes). In the second route, uridine is first hydrolyzed to the nucleobase uracil by uridine nucleosidase (EC 3.2.2.3), and the nucleobase is phosphoribosylated to UMP by the enzyme uracil phosphoribosyltransferase (EC 2.4.2.9). Mammals have not been included in this superpathway, since they do not have the enzyme uridine nucleosidase and thus can not convert uridine to uracil. They do utilize a nucleoside kinase-based pathway (see pyrimidine nucleobases salvage I).
